L-arginine biosynthesis in Grimontia celer

Class: Amino-acid biosynthesis. Proteins placed by automatic annotation (unreviewed entries).

Sub-pathway: N(2)-acetyl-L-ornithine from L-glutamate
Step 1 of 4: amino-acid N-acetyltransferase (EC 2.3.1.1). Genes: argA (GCE9029_04765, A0A128FDY6)
  L-glutamate + acetyl-CoA = N-acetyl-L-glutamate + CoA + H(+) [RHEA:24292]
Step 2 of 4: acetylglutamate kinase (EC 2.7.2.8). Genes: argB (GCE9029_04466, A0A128FCR5)
  N-acetyl-L-glutamate + ATP = N-acetyl-L-glutamyl 5-phosphate + ADP [RHEA:14629]
Step 3 of 4: N-acetyl-gamma-glutamyl-phosphate reductase (EC 1.2.1.38). Genes: argC (GCE9029_04465, A0A128FE04)
  N-acetyl-L-glutamate 5-semialdehyde + phosphate + NADP(+) = N-acetyl-L-glutamyl 5-phosphate + NADPH + H(+) [RHEA:21588]
Step 4 of 4: acetylornithine transaminase (EC 2.6.1.11). Genes: aruC (GCE9029_04491, A0A128FE88)
  N(2)-acetyl-L-ornithine + 2-oxoglutarate = N-acetyl-L-glutamate 5-semialdehyde + L-glutamate [RHEA:18049]

Sub-pathway: carbamoyl phosphate from bicarbonate
Step 1 of 1: carbamoyl-phosphate synthase (glutamine-hydrolyzing) (EC 6.3.5.5). Genes: carA (GCE9029_04618, A0A128FES5)
  hydrogencarbonate + L-glutamine + 2 ATP + H2O = carbamoyl phosphate + L-glutamate + 2 ADP + phosphate + 2 H(+) [RHEA:18633]
  L-glutamine + H2O = L-glutamate + NH4(+) [RHEA:15889]
Step 1 of 1: carbamoyl-phosphate synthase (glutamine-hydrolyzing) (EC 6.3.5.5); carbamoyl-phosphate synthase (ammonia) (EC 6.3.4.16). Genes: carB (GCE9029_04619, A0A128FDD5)
  hydrogencarbonate + L-glutamine + 2 ATP + H2O = carbamoyl phosphate + L-glutamate + 2 ADP + phosphate + 2 H(+) [RHEA:18633]
  hydrogencarbonate + NH4(+) + 2 ATP = carbamoyl phosphate + 2 ADP + phosphate + 2 H(+) [RHEA:18029]

Sub-pathway: L-arginine from L-ornithine and carbamoyl phosphate
Step 2 of 3: argininosuccinate synthase (EC 6.3.4.5). Genes: argG (GCE9029_04467, A0A128FCL5)
  L-citrulline + L-aspartate + ATP = 2-(N(omega)-L-arginino)succinate + AMP + diphosphate + H(+) [RHEA:10932]
Step 3 of 3: argininosuccinate lyase (EC 4.3.2.1). Genes: argH (GCE9029_04468, A0A128FE45)
  2-(N(omega)-L-arginino)succinate = fumarate + L-arginine [RHEA:24020]

Not placed at a step:
Other members. Genes: argR (GCE9029_04184, A0A128FCQ1)
